Histidine metabolism - Ferrovibrio terrae
KEGG pathway fer00340
Organism: Ferrovibrio terrae (Prokaryotes > Bacteria > Alphaproteobacteria > Ferrovibrio)
The steps and any description are KEGG's general ones. This genome's genes are matched to them by orthology.
Class: Metabolism > Amino acid metabolism

Histidine biosynthesis, PRPP => histidine (module M00026, complete in this genome)
(1) 5-Phospho-alpha-D-ribose 1-diphosphate <=> 1-(5-Phospho-D-ribosyl)-ATP. 1-(5-Phospho-D-ribosyl)-ATP + Diphosphate <=> ATP + 5-Phospho-alpha-D-ribose 1-diphosphate (R01071, EC 2.4.2.17). Catalysed by ATP phosphoribosyltransferase: FNB15_05320; ATP phosphoribosyltransferase regulatory subunit: FNB15_04465.
(2) 1-(5-Phospho-D-ribosyl)-ATP => Phosphoribosyl-AMP. 1-(5-Phospho-D-ribosyl)-ATP + H2O <=> Phosphoribosyl-AMP + Diphosphate (R04035, EC 3.6.1.31). Catalysed by phosphoribosyl-ATP pyrophosphohydrolase: FNB15_06145.
(3) Phosphoribosyl-AMP => 5-(5-Phospho-D-ribosylaminoformimino)-1-(5-phosphoribosyl)-imidazole-4-carboxamide. Phosphoribosyl-AMP + H2O <=> 5-(5-Phospho-D-ribosylaminoformimino)-1-(5-phosphoribosyl)-imidazole-4-carboxamide (R04037, EC 3.5.4.19). Catalysed by phosphoribosyl-AMP cyclohydrolase: hisI (FNB15_00640).
(4) 5-(5-Phospho-D-ribosylaminoformimino)-1-(5-phosphoribosyl)-imidazole-4-carboxamide <=> N-(5'-Phospho-D-1'-ribulosylformimino)-5-amino-1-(5''-phospho-D-ribosyl)-4-imidazolecarboxamide (R04640, EC 5.3.1.16). Catalysed by phosphoribosylformimino-5-aminoimidazole carboxamide ribotide isomerase: hisA (FNB15_06160).
(5) N-(5'-Phospho-D-1'-ribulosylformimino)-5-amino-1-(5''-phospho-D-ribosyl)-4-imidazolecarboxamide => D-erythro-1-(Imidazol-4-yl)glycerol 3-phosphate. N-(5'-Phospho-D-1'-ribulosylformimino)-5-amino-1-(5''-phospho-D-ribosyl)-4-imidazolecarboxamide + L-Glutamine <=> D-erythro-1-(Imidazol-4-yl)glycerol 3-phosphate + 1-(5'-Phosphoribosyl)-5-amino-4-imidazolecarboxamide + L-Glutamate (R04558, EC 4.3.2.10). Catalysed by imidazole glycerol-phosphate synthase subunit HisF: hisF (FNB15_06150); imidazole glycerol-phosphate synthase subunit HisH: hisH (FNB15_06170).
(6) D-erythro-1-(Imidazol-4-yl)glycerol 3-phosphate => 3-(Imidazol-4-yl)-2-oxopropyl phosphate. D-erythro-1-(Imidazol-4-yl)glycerol 3-phosphate <=> 3-(Imidazol-4-yl)-2-oxopropyl phosphate + H2O (R03457, EC 4.2.1.19). Catalysed by imidazoleglycerol-phosphate dehydratase: hisB (FNB15_06180).
(7) 3-(Imidazol-4-yl)-2-oxopropyl phosphate <=> L-Histidinol phosphate. L-Histidinol phosphate + 2-Oxoglutarate <=> 3-(Imidazol-4-yl)-2-oxopropyl phosphate + L-Glutamate (R03243, EC 2.6.1.9). Catalysed by histidinol-phosphate aminotransferase: FNB15_03815.
(8) L-Histidinol phosphate => L-Histidinol. L-Histidinol phosphate + H2O <=> L-Histidinol + Orthophosphate (R03013, EC 3.1.3.15). Catalysed by histidinol-phosphatase: hisN (FNB15_02145), hisN (FNB15_03335).
(9) L-Histidinol => L-Histidinal. L-Histidinol + NAD+ <=> L-Histidinal + NADH + H+ (R03012, EC 1.1.1.23). Catalysed by histidinol dehydrogenase: hisD (FNB15_05315).
(10) L-Histidinal => L-Histidine. L-Histidinal + H2O + NAD+ <=> L-Histidine + NADH + H+ (R01163, EC 1.1.1.23). Catalysed by histidinol dehydrogenase: hisD.

Histidine degradation, histidine => N-formiminoglutamate => glutamate (module M00045, complete in this genome)
(1) L-Histidine => Urocanate. L-Histidine <=> Urocanate + Ammonia (R01168, EC 4.3.1.3). Catalysed by histidine ammonia-lyase: FNB15_02920, hutH (FNB15_19570).
(2) Urocanate => 4-Imidazolone-5-propanoate. 4-Imidazolone-5-propanoate <=> Urocanate + H2O (R02914, EC 4.2.1.49). Catalysed by urocanate hydratase: hutU (FNB15_02915).
(3) 4-Imidazolone-5-propanoate => N-Formimino-L-glutamate. 4-Imidazolone-5-propanoate + H2O <=> N-Formimino-L-glutamate (R02288, EC 3.5.2.7). Catalysed by imidazolonepropionase: FNB15_11180.
(4) N-Formimino-L-glutamate => N-Formyl-L-glutamate. N-Formimino-L-glutamate + H2O <=> N-Formyl-L-glutamate + Ammonia (R02286, EC 3.5.3.13). Catalysed by formimidoylglutamate deiminase: FNB15_11170.
(5) N-Formyl-L-glutamate => L-Glutamate. N-Formyl-L-glutamate + H2O <=> Formate + L-Glutamate (R00525, EC 3.5.1.68). Catalysed by N-formylglutamate deformylase: hutG (FNB15_13080).

Further reactions
* L-Histidine => Hercynine. L-Histidine + 3 S-Adenosyl-L-methionine + H+ <=> Hercynine + 3 S-Adenosyl-L-homocysteine (R01169, EC 2.1.1.44). Catalysed by L-histidine Nalpha-methyltransferase: egtD (FNB15_06440).
* Imidazole-4-acetaldehyde => Imidazole-4-acetate. Imidazole-4-acetaldehyde + NAD+ + H2O <=> Imidazole-4-acetate + NADH + H+ (R04065, EC 1.2.1.3). Catalysed by aldehyde dehydrogenase (NAD+): FNB15_09890, FNB15_15510.

Modules complete in this genome
* Histidine biosynthesis, PRPP => histidine (M00026)
* Histidine degradation, histidine => N-formiminoglutamate => glutamate (M00045)
